Organism: Thalassomonas viridans XOM25, genome GCF_000948985.2 (Gammaproteobacteria); 7 of 11 orthologous groups of one pathway present.

- ThiC, 4-amino-2-methyl-5-hydroxymethylpyrimidine (HMP) synthase ThiC (COG0422; EC 4.1.99.17): SG34_RS28845 (WP_044840951.1, 642 aa)
  5-amino-1-(5-phospho-beta-D-ribosyl)imidazole + S-adenosyl-L-methionine = 4-amino-2-methyl-5-(phosphooxymethyl)pyrimidine + CO + 5'-deoxyadenosine + formate + L-methionine + 3 H(+)
- ThiD, Hydroxymethylpyrimidine/phosphomethylpyrimidine kinase (COG0351; EC 2.7.1.49;EC 2.7.4.7): SG34_RS28865 (WP_044840954.1, 516 aa)
  4-amino-5-hydroxymethyl-2-methylpyrimidine + ATP = 4-amino-2-methyl-5-(phosphooxymethyl)pyrimidine + ADP + H(+); 4-amino-2-methyl-5-(phosphooxymethyl)pyrimidine + ATP = 4-amino-2-methyl-5-(diphosphooxymethyl)pyrimidine + ADP
- ThiS, Sulfur carrier protein ThiS (COG2104): SG34_RS28855 (WP_236701324.1, 70 aa)
- ThiE, Thiamine monophosphate synthase (COG0352; EC 2.5.1.3): SG34_RS28865 (WP_044840954.1, 516 aa)
  (1) 2-[(2R,5Z)-2-carboxy-4-methylthiazol-5(2H)-ylidene]ethyl phosphate + 4-amino-2-methyl-5-(diphosphooxymethyl)pyrimidine + 2 H(+) = thiamine phosphate + CO2 + diphosphate. (2) 2-(2-carboxy-4-methylthiazol-5-yl)ethyl phosphate + 4-amino-2-methyl-5-(diphosphooxymethyl)pyrimidine + 2 H(+) = thiamine phosphate + CO2 + diphosphate. (3) 4-methyl-5-(2-phosphooxyethyl)-thiazole + 4-amino-2-methyl-5-(diphosphooxymethyl)pyrimidine + H(+) = thiamine phosphate + diphosphate
- ThiI, Adenylyl- and sulfurtransferase ThiI (COG0301; EC 2.8.1.4): SG34_RS06125 (WP_044839453.1, 484 aa)
  [ThiI sulfur-carrier protein]-S-sulfanyl-L-cysteine + a uridine in tRNA + 2 reduced [2Fe-2S]-[ferredoxin] + ATP + H(+) = [ThiI sulfur-carrier protein]-L-cysteine + a 4-thiouridine in tRNA + 2 oxidized [2Fe-2S]-[ferredoxin] + AMP + diphosphate
- ThiG, Thiazole synthase ThiGH, ThiG subunit (COG2022; EC 2.8.1.10): SG34_RS28860 (WP_044840953.1, 267 aa)
  [ThiS sulfur-carrier protein]-C-terminal-Gly-aminoethanethioate + 2-iminoacetate + 1-deoxy-D-xylulose 5-phosphate = [ThiS sulfur-carrier protein]-C-terminal Gly-Gly + 2-[(2R,5Z)-2-carboxy-4-methylthiazol-5(2H)-ylidene]ethyl phosphate + 2 H2O + H(+)
- ThiL, Thiamine monophosphate kinase (COG0611; EC 2.7.4.16): SG34_RS21615 (WP_044839960.1, 331 aa)
  thiamine phosphate + ATP = thiamine diphosphate + ADP
Not found in this genome: ThiH (COG1060), ThiM (COG2145), ThiN (COG1564), ThiR (COG1992)

Pathway or system: Thiamine biosynthesis.
